Fatty acid beta-oxidation in Halpernia humi

Class: Lipid metabolism. Proteins placed by automatic annotation (unreviewed entries).

Member: 3-hydroxyacyl-CoA dehydrogenase (EC 1.1.1.35). Genes: SAMN05421847_0541 (A0A1H5TQ59)
  a (3S)-3-hydroxyacyl-CoA + NAD(+) = a 3-oxoacyl-CoA + NADH + H(+) [RHEA:22432]
